Organism: Peptoclostridium acidaminophilum DSM 3953. Proteins placed by automatic annotation (unreviewed entries).

Sub-pathway: L-threonine from L-aspartate
Step 1 of 5: aspartate kinase (EC 2.7.2.4). Genes: lysC1 (EAL2_c11730, W8T3X6), dapG (EAL2_c13140, W8T4C6), lysC (EAL2_c15190, W8T4X0)
  L-aspartate + ATP = 4-phospho-L-aspartate + ADP [RHEA:23776]
Step 2 of 5: aspartate-semialdehyde dehydrogenase (EC 1.2.1.11). Genes: asd (EAL2_c15900, W8T7L2)
  L-aspartate 4-semialdehyde + phosphate + NADP(+) = 4-phospho-L-aspartate + NADPH + H(+) [RHEA:24284]
Step 3 of 5: homoserine dehydrogenase (EC 1.1.1.3). Genes: hom (EAL2_c15180, W8TG52)
  L-homoserine + NADP(+) = L-aspartate 4-semialdehyde + NADPH + H(+) [RHEA:15761]
Step 4 of 5: homoserine kinase (EC 2.7.1.39). Genes: thrB (EAL2_c18580, W8T605)
  L-homoserine + ATP = O-phospho-L-homoserine + ADP + H(+) [RHEA:13985]

Pathway: L-threonine biosynthesis (amino-acid biosynthesis) in Peptoclostridium acidaminophilum DSM 3953.
